# Oxidative phosphorylation - Cetorhinus maximus (basking shark)
KEGG pathway cmam00190
Organism: Cetorhinus maximus (basking shark)
Derived from the reference map by orthology, which does not show that the pathway is active here.
Only part of this genome's gene assignments is listed here.
Class: Metabolism > Energy metabolism

Reactions
  Ubiquinone + NADH + H+ => Ubiquinol + NAD+. Ubiquinone + NADH + H+ + 4 H+ <=> Ubiquinol + NAD+ + 4 H+ (R11945, EC 7.1.1.2). Catalysed by NADH dehydrogenase (ubiquinone) Fe-S protein 8: ndufs8a (144691108).

Other genes on the map
  LOC144674358 (144674358): F-type H+-transporting ATPase subunit e [K02129]
  atp5f1a (144687291): F-type H+-transporting ATPase subunit alpha [K02132]
  atp5f1b (144686732): F-type H+-transporting ATPase subunit beta [K02133; EC 7.1.2.2]
  atp5f1d (144688917): F-type H+-transporting ATPase subunit delta [K02134]
  LOC144679320 (144679320): F-type H+-transporting ATPase subunit epsilon [K02135]
  atp5f1e (144688656): F-type H+-transporting ATPase subunit epsilon [K02135]
  atp5f1c (144687210): F-type H+-transporting ATPase subunit gamma [K02136]
  atp6v1h (144679775): V-type H+-transporting ATPase subunit H [K02144]
  LOC144688564 (144688564): V-type H+-transporting ATPase subunit B [K02147]
  atp6v1b2a (144694362): V-type H+-transporting ATPase subunit B [K02147]
  LOC144694868 (144694868): V-type H+-transporting ATPase subunit B [K02147]
  atp6v1c1a (144679525): V-type H+-transporting ATPase subunit C [K02148]
  atp6v1d (144693379): V-type H+-transporting ATPase subunit D [K02149]
  LOC144696626 (144696626): V-type H+-transporting ATPase subunit E [K02150]
  LOC144685601 (144685601): V-type H+-transporting ATPase subunit G [K02152]
  atp6v0e1 (144685751): V-type H+-transporting ATPase subunit e [K02153]
  atp6v0e2 (144694553): V-type H+-transporting ATPase subunit e [K02153]
  LOC144667781 (144667781): V-type H+-transporting ATPase subunit a [K02154]
  LOC144696784 (144696784): V-type H+-transporting ATPase subunit a [K02154]
  cox7c (144694390): cytochrome c oxidase subunit 7c [K02272]
  atp6v0b (144692307): V-type H+-transporting ATPase 21kDa proteolipid subunit [K03661]
  ndufa8 (144685398): NADH dehydrogenase (ubiquinone) 1 alpha subcomplex subunit 8 [K03952]
  ndufb8 (144668544): NADH dehydrogenase (ubiquinone) 1 beta subcomplex subunit 8 [K03964]
  LOC144678906 (144678906): cytochrome c [K08738]
  LOC144686275 (144686275): cytochrome c [K08738]
  ndufa13 (144689017): NADH dehydrogenase (ubiquinone) 1 alpha subcomplex subunit 13 [K11353]
